EMBL GEMs Terribacillus aidingensis MP602: Pyruvate metabolism
Organism: Terribacillus aidingensis MP602
7 reactions and 5 genes.
The model file names no subsystems; reactions are grouped by the subsystem or pathway that their identifiers have in BiGG, VMH, KEGG or MetaCyc, so a group may be only a fragment of its pathway.

reaction | equation | compartment | EC | gene rule | PMID
ACKr: Acetate kinase | Acetate + ATP ⇌ Acetyl phosphate + ADP | cytosol | 2.7.2.15 | WP_038565887.1 | -
PTAr: Phosphotransacetylase | Acetyl-CoA + Phosphate ⇌ Acetyl phosphate + CoA | cytosol | 2.3.1.8 | WP_038563995.1 | -
ACS: Acetyl-CoA synthetase | Acetate + ATP + CoA → Acetyl-CoA + AMP + Diphosphate | cytosol | 6.2.1.1 | WP_038562551.1 or (WP_038558722.1 and WP_038562551.1) | -
LacR: Lactate racemase | L-Lactate ⇌ D-Lactate | cytosol | 5.1.2.1 | - | -
LALDO: D-Lactaldehyde NAD+ oxidoreductase (glutathione-formylating) | Reduced glutathione + D-Lactaldehyde + NAD+ ⇌ H+ + (R)-S-Lactoylglutathione + NADH | cytosol | - | - | -
ALCD2ir: Alcohol dehydrogenase  reverse rxn  acetaldehyde   ethanol | Acetaldehyde + H+ + NADH → Ethanol + NAD+ | cytosol | 1.1.1.71 | WP_038559030.1 | -
ALCD2x: Alcohol dehydrogenase (ethanol) | Ethanol + NAD+ ⇌ Acetaldehyde + H+ + NADH | cytosol | 1.1.1.71 | WP_038559030.1 | -